NAD(+) biosynthesis in Rhodovulum adriaticum

Class: Cofactor biosynthesis. Proteins placed by automatic annotation (unreviewed entries).

Sub-pathway: nicotinate D-ribonucleotide from nicotinate
Step 1 of 1: nicotinate phosphoribosyltransferase (EC 6.3.4.21). Genes: pncB (EV656_101281, A0A4R2P156)
  5-phospho-alpha-D-ribose 1-diphosphate + nicotinate + ATP + H2O = nicotinate beta-D-ribonucleotide + ADP + phosphate + diphosphate [RHEA:36163]

Sub-pathway: deamido-NAD(+) from nicotinate D-ribonucleotide
Step 1 of 1: nicotinate-nucleotide adenylyltransferase (EC 2.7.7.18). Genes: nadD (EV656_11352, A0A4R2NIA4)
  nicotinate beta-D-ribonucleotide + ATP + H(+) = deamido-NAD(+) + diphosphate [RHEA:22860]

Sub-pathway: NAD(+) from deamido-NAD(+) (L-Gln route)
Step 1 of 1: NAD(+) synthase (glutamine-hydrolyzing) (EC 6.3.5.1). Genes: nadE (EV656_102401, A0A4R2NXP5)
  deamido-NAD(+) + L-glutamine + ATP + H2O = L-glutamate + AMP + diphosphate + NAD(+) + H(+) [RHEA:24384]
